One subsystem of EMBL GEMs Chryseobacterium hominis DSM 19326, a genome-scale metabolic model of Chryseobacterium hominis DSM 19326: 5 reactions and 4 genes.
The model file names no subsystems; reactions are grouped by the subsystem or pathway that their identifiers have in BiGG, VMH, KEGG or MetaCyc, so a group may be only a fragment of its pathway.

1. 4 Hydroxyphenylpyruvateoxygen oxidoreductase, EC 1.13.11.27
   3-(4-Hydroxyphenyl)pyruvate + O2 -> CO2 + Homogentisate  (cytosol)
   Genes: WP_089769029.1

2. Homogentisateoxygen 1 2 oxidoreductase  decyclizing, EC 1.13.11.5
   O2 + Homogentisate -> H+ + 4 Maleylacetoacetate  (cytosol)
   Genes: WP_089769054.1

3. Maleylacetoacetate isomerase, EC 5.2.1.2
   4 Maleylacetoacetate -> 4 Fumarylacetoacetate  (cytosol)

4. Fumarylacetoacetase, EC 3.7.1.2
   H2O + 4 Fumarylacetoacetate -> Acetoacetate + Fumarate + H+  (cytosol)
   Genes: WP_089769027.1

5. 2-hydroxyhepta-2,4-diene-1,7-dioate isomerase
   2-Hydroxyhepta-2-4-dienedioate <-> 2-Oxohept-3-ene-1,7-dioate  (cytosol)
   Genes: WP_089769858.1

Genes: WP_089769029.1, WP_089769027.1, WP_089769054.1, WP_089769858.1

Subsystem: Tyrosine metabolism